# Linoleic acid metabolism - Portunus trituberculatus (swimming crab)
KEGG pathway ptru00591
Organism: Portunus trituberculatus (swimming crab) (Eukaryotes > Animals > other Arthropods > Crustaceans)
Genes are placed on KEGG's reference pathway by orthology. The organism may not use every step.
Class: Metabolism > Lipid metabolism

Reactions:
- Phosphatidylcholine => Linoleate. Phosphatidylcholine + H2O <=> 1-Acyl-sn-glycero-3-phosphocholine + Linoleate (R07064, EC 3.1.1.4). Catalysed by secretory phospholipase A2: 123504026, 123506687, 123508131, 123512052, 123512403, 123513407, 123513857, 123515150; cytosolic phospholipase A2: 123502683; calcium-independent phospholipase A2: 123506734, 123514008.
- Linoleate => 9(10)-EpOME. Linoleate + Oxygen + NADPH + H+ <=> 9(10)-EpOME + NADP+ + H2O (R07055, EC 1.14.14.1). Catalysed by cytochrome P450 family 2 subfamily J: 123506617, 123506674; cytochrome P450 family 3 subfamily A: 123500630, 123502395, 123506022, 123511482, 123514769, 123514893, 123518726.
- Linoleate => 12(13)-EpOME. Linoleate + Oxygen + NADPH + H+ <=> 12(13)-EpOME + NADP+ + H2O (R07056, EC 1.14.14.1). Catalysed by cytochrome P450 family 2 subfamily J: 123506617, 123506674; cytochrome P450 family 3 subfamily A: 123500630, 123502395, 123506022, 123511482, 123514769, 123514893, 123518726.
